Organism: Arthrobacter mobilis. Proteins placed by automatic annotation (unreviewed entries).

Sub-pathway: NH(3) and pyruvate from L-alanine
Step 1 of 1: alanine dehydrogenase (EC 1.4.1.1). Genes: ald (HGG74_09790, A0A7X6HE91)
  L-alanine + NAD(+) + H2O = pyruvate + NH4(+) + NADH + H(+) [RHEA:18405]

Pathway: L-alanine degradation via dehydrogenase pathway (amino-acid degradation) in Arthrobacter mobilis.
